MapMan bin: RNA processing > messenger ribonucleoparticle (mRNP) export > TREX/THO mRNP trafficking complex > helicase (UAP56)
Species: Digitaria exilis
Database: MapMan bin assignment (PLAZA 5.0)
Identifier: 16.10.1.3
Parent bin: RNA processing > messenger ribonucleoparticle (mRNP) export > TREX/THO mRNP trafficking complex

Genes assigned to this bin (4):
- Dexi3A01G0014550
- Dexi3B01G0014740
- Dexi5A01G0017380
- Dexi5B01G0017700
